Organism: Oryza sativa Japonica Group

Ligands in cell-cell communication lists:
- Os01g0801500: listed by PlantPhoneDB; from orthologs
- Os02g0802200: listed by PlantPhoneDB; from orthologs
- Os05g0495900: listed by PlantPhoneDB; from orthologs
- Os06g0179000: listed by PlantPhoneDB; from orthologs
- Os09g0482200: listed by PlantPhoneDB; from orthologs

Receptor: Q84S63